One subsystem of Pantoea.stewartii_2_model (LanCong07/maize), a genome-scale metabolic model of Pantoea stewartii: 8 reactions.
The model file names no subsystems; reactions are grouped by the subsystem or pathway that their identifiers have in BiGG, VMH, KEGG or MetaCyc, so a group may be only a fragment of its pathway.

reaction | equation | compartment | EC | gene rule | PMID
FAD_1 | Coenzyme A + Flavin adenine dinucleotide oxidized + Nicotinamide adenine dinucleotide + Octacosanoyl-CoA + 2 H+ -> Acetyl-CoA + Flavin adenine dinucleotide reduced + Hexsanoyl-CoA + Nicotinamide adenine dinucleotide - reduced | cytosol | - | - | -
FAD_2 | Coenzyme A + Flavin adenine dinucleotide oxidized + Hexsanoyl-CoA + Nicotinamide adenine dinucleotide + 2 H+ -> Acetyl-CoA + Flavin adenine dinucleotide reduced + Nicotinamide adenine dinucleotide - reduced + Tetsanoyl-CoA | cytosol | - | - | -
FAD_3 | Coenzyme A + Flavin adenine dinucleotide oxidized + Nicotinamide adenine dinucleotide + Tetsanoyl-CoA + 2 H+ -> Acetyl-CoA + Docosanoyl-CoA + Flavin adenine dinucleotide reduced + Nicotinamide adenine dinucleotide - reduced | cytosol | - | - | -
FAD_4 | Coenzyme A + Docosanoyl-CoA + Flavin adenine dinucleotide oxidized + Nicotinamide adenine dinucleotide + 2 H+ -> Acetyl-CoA + 1-eicosanoyl-CoA + Flavin adenine dinucleotide reduced + Nicotinamide adenine dinucleotide - reduced | cytosol | - | - | -
FAD_5 | Coenzyme A + 1-eicosanoyl-CoA + Flavin adenine dinucleotide oxidized + Nicotinamide adenine dinucleotide + 2 H+ -> Acetyl-CoA + Flavin adenine dinucleotide reduced + Nicotinamide adenine dinucleotide - reduced + Octadecanoyl-CoA | cytosol | - | - | -
FAD_6 | Coenzyme A + Flavin adenine dinucleotide oxidized + Nicotinamide adenine dinucleotide + Octadecanoyl-CoA + 2 H+ -> Acetyl-CoA + Flavin adenine dinucleotide reduced + Hexadecanoyl-CoA + Nicotinamide adenine dinucleotide - reduced | cytosol | - | - | -
FAD_7 | Coenzyme A + Flavin adenine dinucleotide oxidized + Hexadecanoyl-CoA + Nicotinamide adenine dinucleotide + 2 H+ -> Acetyl-CoA + Flavin adenine dinucleotide reduced + Nicotinamide adenine dinucleotide - reduced + Tetradecanoyl-CoA (n-C14:0CoA) | cytosol | - | - | -
Fatty acid oxidation (tetradecanoate) | ATP + 7 Coenzyme A + 6 Flavin adenine dinucleotide oxidized + 6 H2O + 6 Nicotinamide adenine dinucleotide + Tetradecanoate (n-C14:0) -> 7 Acetyl-CoA + AMP + 6 Flavin adenine dinucleotide reduced + 6 H+ + 6 Nicotinamide adenine dinucleotide - reduced + Diphosphate | cytosol | - | - | -

Subsystem: Fatty Acid Metabolism